Pantothenate and CoA biosynthesis in unclassified Clostridiales 5 (metagenomic species pangenome msp_1199)
Subsystem of Gut microbiome atlas model msp_1199, a genome-scale metabolic model of unclassified Clostridiales 5 (metagenomic species pangenome msp_1199). It holds 7 reactions.
The model file names no subsystems; reactions are grouped by the subsystem or pathway that their identifiers have in BiGG, VMH, KEGG or MetaCyc, so a group may be only a fragment of its pathway.

- NADPH + H+ + 2-Dehydropantoate => NADP + Pantoate in the cytosol. (R)-Pantoate:NADP+ 2-oxidoreductase (EC 1.1.1.169), no gene assigned.
- ATP + Pantetheine => ADP + Phosphopantetheine in the cytosol. ATP:pantothenate 4'-phosphotransferase (EC 2.7.1.33, 2.7.1.34), no gene assigned.
- ATP + Phosphopantetheine <=> PPi + Dephospho-CoA in the cytosol. ATP:pantetheine-4'-phosphate adenylyltransferase (EC 2.7.7.3), no gene assigned.
- ATP + Dephospho-CoA => ADP + CoA in the cytosol. ATP:dephospho-CoA 3'-phosphotransferase (EC 2.7.1.24), no gene assigned.
- ATP + N-Pantothenoylcysteine <=> ADP + (R)-4'-Phosphopantothenoyl-L-cysteine in the cytosol. ATP:pantothenate 4'-phosphotransferase (EC 2.7.1.33), no gene assigned.
- H+ + (R)-4'-Phosphopantothenoyl-L-cysteine => CO2 + Phosphopantetheine in the cytosol. N-[(R)-4'-Phosphopantothenoyl]-L-cysteine carboxy-lyase (EC 4.1.1.36), no gene assigned.
- ATP + PAN => ADP + 4-phosphopantothenate in the cytosol. ATP:pantothenate 4'-phosphotransferase (EC 2.7.1.33), no gene assigned.